Mitochondrial fatty acid beta-oxidation in Ficedula albicollis

Class: Lipid metabolism. Proteins placed by automatic annotation (unreviewed entries).

Member: medium-chain acyl-CoA dehydrogenase (EC 1.3.8.7). Genes: LOC101820718 (U3JFH3), ACADM (U3K3G6)
  hexanoyl-CoA + oxidized [electron-transfer flavoprotein] + H(+) = (2E)-hexenoyl-CoA + reduced [electron-transfer flavoprotein] [RHEA:43464]
  oxidized [electron-transfer flavoprotein] + hexadecanoyl-CoA + H(+) = (2E)-hexadecenoyl-CoA + reduced [electron-transfer flavoprotein] [RHEA:43448]
  tetradecanoyl-CoA + oxidized [electron-transfer flavoprotein] + H(+) = (2E)-tetradecenoyl-CoA + reduced [electron-transfer flavoprotein] [RHEA:47316]
  dodecanoyl-CoA + oxidized [electron-transfer flavoprotein] + H(+) = (2E)-dodecenoyl-CoA + reduced [electron-transfer flavoprotein] [RHEA:47296]
  a medium-chain 2,3-saturated fatty acyl-CoA + oxidized [electron-transfer flavoprotein] + H(+) = a medium-chain (2E)-enoyl-CoA + reduced [electron-transfer flavoprotein] [RHEA:14477]
  pentanoyl-CoA + oxidized [electron-transfer flavoprotein] + H(+) = (2E)-pentenoyl-CoA + reduced [electron-transfer flavoprotein] [RHEA:43456]
  decanoyl-CoA + oxidized [electron-transfer flavoprotein] + H(+) = (2E)-decenoyl-CoA + reduced [electron-transfer flavoprotein] [RHEA:48176]
  octanoyl-CoA + oxidized [electron-transfer flavoprotein] + H(+) = (2E)-octenoyl-CoA + reduced [electron-transfer flavoprotein] [RHEA:48180]
Member: long-chain-acyl-CoA dehydrogenase (EC 1.3.8.8). Genes: ACADL (U3KF69)
  hexanoyl-CoA + oxidized [electron-transfer flavoprotein] + H(+) = (2E)-hexenoyl-CoA + reduced [electron-transfer flavoprotein] [RHEA:43464]
  oxidized [electron-transfer flavoprotein] + hexadecanoyl-CoA + H(+) = (2E)-hexadecenoyl-CoA + reduced [electron-transfer flavoprotein] [RHEA:43448]
  tetradecanoyl-CoA + oxidized [electron-transfer flavoprotein] + H(+) = (2E)-tetradecenoyl-CoA + reduced [electron-transfer flavoprotein] [RHEA:47316]
  dodecanoyl-CoA + oxidized [electron-transfer flavoprotein] + H(+) = (2E)-dodecenoyl-CoA + reduced [electron-transfer flavoprotein] [RHEA:47296]
  decanoyl-CoA + oxidized [electron-transfer flavoprotein] + H(+) = (2E)-decenoyl-CoA + reduced [electron-transfer flavoprotein] [RHEA:48176]
  octanoyl-CoA + oxidized [electron-transfer flavoprotein] + H(+) = (2E)-octenoyl-CoA + reduced [electron-transfer flavoprotein] [RHEA:48180]
  octadecanoyl-CoA + oxidized [electron-transfer flavoprotein] + H(+) = (2E)-octadecenoyl-CoA + reduced [electron-transfer flavoprotein] [RHEA:47240]
  oxidized [electron-transfer flavoprotein] + (9Z)-octadecenoyl-CoA + H(+) = (2E,9Z)-octadecadienoyl-CoA + reduced [electron-transfer flavoprotein] [RHEA:47300]
  eicosanoyl-CoA + oxidized [electron-transfer flavoprotein] + H(+) = (2E)-eicosenoyl-CoA + reduced [electron-transfer flavoprotein] [RHEA:47236]
  a long-chain 2,3-saturated fatty acyl-CoA + oxidized [electron-transfer flavoprotein] + H(+) = a long-chain (2E)-enoyl-CoA + reduced [electron-transfer flavoprotein] [RHEA:17721]
  (5Z)-tetradecenoyl-CoA + oxidized [electron-transfer flavoprotein] + H(+) = (2E,5Z)-tetradecadienoyl-CoA + reduced [electron-transfer flavoprotein] [RHEA:47448]
  docosanoyl-CoA + oxidized [electron-transfer flavoprotein] + H(+) = (2E)-docosenoyl-CoA + reduced [electron-transfer flavoprotein] [RHEA:47228]
  tetracosanoyl-CoA + oxidized [electron-transfer flavoprotein] + H(+) = (2E)-tetracosenoyl-CoA + reduced [electron-transfer flavoprotein] [RHEA:47232]
Member: medium-chain acyl-CoA dehydrogenase (EC 1.3.8.7). Genes: LOC101820718 (A0A803VW03)
  hexanoyl-CoA + oxidized [electron-transfer flavoprotein] + H(+) = (2E)-hexenoyl-CoA + reduced [electron-transfer flavoprotein] [RHEA:43464]
  tetradecanoyl-CoA + oxidized [electron-transfer flavoprotein] + H(+) = (2E)-tetradecenoyl-CoA + reduced [electron-transfer flavoprotein] [RHEA:47316]
  oxidized [electron-transfer flavoprotein] + hexadecanoyl-CoA + H(+) = (2E)-hexadecenoyl-CoA + reduced [electron-transfer flavoprotein] [RHEA:43448]
  dodecanoyl-CoA + oxidized [electron-transfer flavoprotein] + H(+) = (2E)-dodecenoyl-CoA + reduced [electron-transfer flavoprotein] [RHEA:47296]
  a medium-chain 2,3-saturated fatty acyl-CoA + oxidized [electron-transfer flavoprotein] + H(+) = a medium-chain (2E)-enoyl-CoA + reduced [electron-transfer flavoprotein] [RHEA:14477]
  pentanoyl-CoA + oxidized [electron-transfer flavoprotein] + H(+) = (2E)-pentenoyl-CoA + reduced [electron-transfer flavoprotein] [RHEA:43456]
  decanoyl-CoA + oxidized [electron-transfer flavoprotein] + H(+) = (2E)-decenoyl-CoA + reduced [electron-transfer flavoprotein] [RHEA:48176]
  octanoyl-CoA + oxidized [electron-transfer flavoprotein] + H(+) = (2E)-octenoyl-CoA + reduced [electron-transfer flavoprotein] [RHEA:48180]
